L-histidine biosynthesis in Streptomonospora salina

Class: Amino-acid biosynthesis. Proteins placed by automatic annotation (unreviewed entries).

Sub-pathway: L-histidine from 5-phospho-alpha-D-ribose 1-diphosphate
Step 1 of 9: ATP phosphoribosyltransferase (EC 2.4.2.17). Genes: hisG (HNR25_002726, A0A841E746)
  1-(5-phospho-beta-D-ribosyl)-ATP + diphosphate = 5-phospho-alpha-D-ribose 1-diphosphate + ATP [RHEA:18473]
Step 2 of 9: phosphoribosyl-ATP diphosphatase (EC 3.6.1.31). Genes: hisE (HNR25_002725, A0A841E931)
  1-(5-phospho-beta-D-ribosyl)-ATP + H2O = 1-(5-phospho-beta-D-ribosyl)-5'-AMP + diphosphate + H(+) [RHEA:22828]
Step 3 of 9: phosphoribosyl-AMP cyclohydrolase (EC 3.5.4.19); phosphoribosyl-ATP diphosphatase (EC 3.6.1.31). Genes: hisI (HNR25_000454, A0A841E6C9)
  1-(5-phospho-beta-D-ribosyl)-5'-AMP + H2O = 1-(5-phospho-beta-D-ribosyl)-5-[(5-phospho-beta-D-ribosylamino)methylideneamino]imidazole-4-carboxamide [RHEA:20049]
  1-(5-phospho-beta-D-ribosyl)-ATP + H2O = 1-(5-phospho-beta-D-ribosyl)-5'-AMP + diphosphate + H(+) [RHEA:22828]
Step 4 of 9: 1-(5-phosphoribosyl)-5-[(5-phosphoribosylamino)methylideneamino]imidazole-4-carboxamide isomerase (EC 5.3.1.16). Genes: hisA (HNR25_000462, A0A841EB73)
  1-(5-phospho-beta-D-ribosyl)-5-[(5-phospho-beta-D-ribosylamino)methylideneamino]imidazole-4-carboxamide = 5-[(5-phospho-1-deoxy-D-ribulos-1-ylimino)methylamino]-1-(5-phospho-beta-D-ribosyl)imidazole-4-carboxamide [RHEA:15469]
Step 5 of 9: imidazole glycerol-phosphate synthase (EC 4.3.2.10). Genes: hisF (HNR25_000461, A0A841E837)
  5-[(5-phospho-1-deoxy-D-ribulos-1-ylimino)methylamino]-1-(5-phospho-beta-D-ribosyl)imidazole-4-carboxamide + L-glutamine = D-erythro-1-(imidazol-4-yl)glycerol 3-phosphate + 5-amino-1-(5-phospho-beta-D-ribosyl)imidazole-4-carboxamide + L-glutamate + H(+) [RHEA:24793]
Step 5 of 9: imidazole glycerol-phosphate synthase (EC 4.3.2.10); glutaminase (EC 3.5.1.2). Genes: hisH (HNR25_000463, A0A841E1Y3)
  5-[(5-phospho-1-deoxy-D-ribulos-1-ylimino)methylamino]-1-(5-phospho-beta-D-ribosyl)imidazole-4-carboxamide + L-glutamine = D-erythro-1-(imidazol-4-yl)glycerol 3-phosphate + 5-amino-1-(5-phospho-beta-D-ribosyl)imidazole-4-carboxamide + L-glutamate + H(+) [RHEA:24793]
  L-glutamine + H2O = L-glutamate + NH4(+) [RHEA:15889]
Step 6 of 9: imidazoleglycerol-phosphate dehydratase (EC 4.2.1.19). Genes: hisB (HNR25_000465, A0A841E2L8)
  D-erythro-1-(imidazol-4-yl)glycerol 3-phosphate = 3-(imidazol-4-yl)-2-oxopropyl phosphate + H2O [RHEA:11040]
Step 7 of 9: histidinol-phosphate transaminase (EC 2.6.1.9). Genes: hisC (HNR25_000466, A0A841E0Q7)
  L-histidinol phosphate + 2-oxoglutarate = 3-(imidazol-4-yl)-2-oxopropyl phosphate + L-glutamate [RHEA:23744]
Step 8 of 9: histidinol-phosphatase (EC 3.1.3.15). Genes: HNR25_001492 (A0A841EE84)
  L-histidinol phosphate + H2O = L-histidinol + phosphate [RHEA:14465]
Step 9 of 9: histidinol dehydrogenase (EC 1.1.1.23). Genes: hisD (HNR25_000467, A0A841E0Y3)
  L-histidinol + 2 NAD(+) + H2O = L-histidine + 2 NADH + 3 H(+) [RHEA:20641]
